Ribosome 50S subunit in Novibacillus thermophilus SG-1

Genome GCF_002005165.1 (Bacilli); 33 of 33 orthologous groups present.

- RplA, Ribosomal protein L1 (COG0081): B0W44_RS00620 (WP_077718336.1, 231 aa)
- RplB, Ribosomal protein L2 (COG0090): B0W44_RS00695 (WP_077718350.1, 276 aa)
- RplC, Ribosomal protein L3 (COG0087): B0W44_RS00680 (WP_077718347.1, 209 aa)
- RplD, Ribosomal protein L4 (COG0088): B0W44_RS00685 (WP_077718348.1, 207 aa)
- RplE, Ribosomal protein L5 (COG0094): B0W44_RS00740 (WP_077718358.1, 181 aa)
- RplF, Ribosomal protein L6P/L9E (COG0097): B0W44_RS00755 (WP_077718361.1, 178 aa)
- RplI, Ribosomal protein L9 (COG0359): B0W44_RS17545 (WP_077721153.1, 147 aa)
- RplJ, Ribosomal protein L10 (COG0244): B0W44_RS00625 (WP_077718337.1, 170 aa)
- RplK, Ribosomal protein L11 (COG0080): B0W44_RS00615 (WP_077718335.1, 141 aa)
- RplL, Ribosomal protein L7/L12 (COG0222): B0W44_RS00630 (WP_077718338.1, 121 aa)
- RplM, Ribosomal protein L13 (COG0102): B0W44_RS00855 (WP_077718377.1, 145 aa)
- RplN, Ribosomal protein L14 (COG0093): B0W44_RS00730 (WP_077718357.1, 122 aa)
- RplO, Ribosomal protein L15 (COG0200): B0W44_RS00775 (WP_077718365.1, 146 aa)
- RplP, Ribosomal protein L16/L10AE (COG0197): B0W44_RS00715 (WP_077718354.1, 144 aa)
- RplQ, Ribosomal protein L17 (COG0203): B0W44_RS00825 (WP_077718373.1, 123 aa)
- RplR, Ribosomal protein L18 (COG0256): B0W44_RS00760 (WP_077718362.1, 121 aa)
- RplS, Ribosomal protein L19 (COG0335): B0W44_RS07130 (WP_077719457.1, 115 aa)
- RplT, Ribosomal protein L20 (COG0292): B0W44_RS03030 (WP_077718716.1, 119 aa)
- RplU, Ribosomal protein L21 (COG0261): B0W44_RS04790 (WP_077719012.1, 103 aa)
- RplV, Ribosomal protein L22 (COG0091): B0W44_RS00705 (WP_228441624.1, 124 aa)
- RplW, Ribosomal protein L23 (COG0089): B0W44_RS00690 (WP_077718349.1, 96 aa)
- RplX, Ribosomal protein L24 (COG0198): B0W44_RS00735 (WP_228441327.1, 108 aa)
- RplY, Ribosomal protein L25 (general stress protein Ctc) (COG1825): B0W44_RS00275 (WP_077718279.1, 213 aa)
- RpmA, Ribosomal protein L27 (COG0211): B0W44_RS04800 (WP_077719014.1, 96 aa)
- RpmB, Ribosomal protein L28 (COG0227): B0W44_RS06980 (WP_077719431.1, 62 aa)
- RpmC, Ribosomal protein L29 (COG0255): B0W44_RS00720 (WP_077718355.1, 69 aa)
- RpmD, Ribosomal protein L30/L7E (COG1841): B0W44_RS00770 (WP_077718364.1, 62 aa)
- RpmE, Ribosomal protein L31 (COG0254): B0W44_RS17065 (WP_077721075.1, 66 aa)
- RpmF, Ribosomal protein L32 (COG0333): B0W44_RS07040 (WP_077719443.1, 57 aa)
- RpmG, Ribosomal protein L33 (COG0267): B0W44_RS00595 (WP_077718332.1, 49 aa)
- RpmH, Ribosomal protein L34 (COG0230): B0W44_RS17655 (WP_077721171.1, 44 aa)
- RpmI, Ribosomal protein L35 (COG0291): B0W44_RS03025 (WP_077718715.1, 65 aa)
- RpmJ, Ribosomal protein L36 (COG0257): B0W44_RS00805 (WP_029091518.1, 37 aa)
